Pyrimidine salvage in Allomuricauda ruestringensis DSM 13258

Genome GCF_000224085.1 (Bacteroidota); 8 of 11 orthologous groups present.

- Cdd, Cytidine deaminase (COG0295; EC 3.5.4.5): MURRU_RS03630 (WP_014032067.1, 163 aa)
- Upp, Uracil phosphoribosyltransferase (COG0035; EC 2.4.2.9): MURRU_RS14080 (WP_014034145.1, 217 aa)
- PyrR, Uracil phosphoribosyltransferase (COG2065; EC 2.4.2.9): MURRU_RS11055 (WP_014033556.1, 165 aa), MURRU_RS11980 (WP_014033733.1, 178 aa)
- Udk, Uridine kinase (COG0572; EC 2.7.1.48): MURRU_RS01225 (WP_014031586.1, 202 aa)
- NrdB, Ribonucleotide reductase beta subunit (COG0208; EC 1.17.4.1): MURRU_RS08225 (WP_014032997.1, 424 aa)
- NrdA, Ribonucleotide reductase alpha subunit (COG0209; EC 1.17.4.1): MURRU_RS02175 (WP_014031778.1, 571 aa), MURRU_RS08230 (WP_014032998.1, 596 aa)
- Tdk, Thymidine kinase (COG1435; EC 2.7.1.21): MURRU_RS06130 (WP_014032572.1, 214 aa)
- Udp, Uridine phosphorylase (COG2820; EC 2.4.2.3): MURRU_RS15580 (WP_014034445.1, 295 aa)
Not found in this genome: SsnA (COG0402), DeoA (COG0213), URH1 (COG1957)
